L-alanine degradation via dehydrogenase pathway in Knoellia locipacati

Class: Amino-acid degradation. Proteins placed by automatic annotation (unreviewed entries).

Sub-pathway: NH(3) and pyruvate from L-alanine
Step 1 of 1: alanine dehydrogenase (EC 1.4.1.1). Genes: KLO01_26570 (A0A512T309)
  L-alanine + NAD(+) + H2O = pyruvate + NH4(+) + NADH + H(+) [RHEA:18405]
